2775496.3 (emmamglass/ProbioticsAndWomensHealth): phytyl diphosphate biosynthesis
Organism: Mycobacterium senriense
3 reactions and 1 gene.
The model file names no subsystems; reactions are grouped by the subsystem or pathway that their identifiers have in BiGG, VMH, KEGG or MetaCyc, so a group may be only a fragment of its pathway.
Identifiers like tsy:THSYN_31555 are KEGG genes, often of other species, which seem to stand in for this genome's matching genes.

reaction | equation | compartment | EC | gene rule | PMID
rxn24354_c: RXN-7658 | NADPH + H+ + Geranylgeranyl diphosphate ⇌ Dihydrogeranylgeranyl diphosphate + NADP | cytosol | 1.3.1.- | tsy:THSYN_31555 | -
rxn24355_c: RXN-7659 | NADPH + H+ + Dihydrogeranylgeranyl diphosphate ⇌ NADP + Tetrahydrogeranylgeranyl diphosphate | cytosol | 1.3.1.- | tsy:THSYN_31555 | -
rxn24356_c: RXN-7660 | Tetrahydrogeranylgeranyl diphosphate + NADPH + H+ ⇌ Phytyl diphosphate + NADP | cytosol | 1.3.1.- | tsy:THSYN_31555 | -